Isoprenoid biosynthesis in Candidatus Arthromitus SFB-mouse-Japan

Genome GCF_000270205.1 (Clostridia); 8 of 18 orthologous groups present.

- GpsA, Glycerol-3-phosphate dehydrogenase (COG0240; EC 1.1.1.94): SFBM_RS04225 (WP_005806199.1, 332 aa)
- Dxr, 1-deoxy-D-xylulose 5-phosphate reductoisomerase (COG0743; EC 1.1.1.267): SFBM_RS02630 (WP_005806759.1, 383 aa)
- IspA, Geranylgeranyl pyrophosphate synthase (COG0142; EC 2.5.1.10): SFBM_RS03440 (WP_005806469.1, 289 aa)
- IspD, 2-C-methyl-D-erythritol 4-phosphate cytidylyltransferase (COG1211; EC 2.7.7.60): SFBM_RS07275 (WP_005805109.1, 227 aa)
- IspE, 4-diphosphocytidyl-2-C-methyl-D-erythritol 2-phosphate synthase (COG1947; EC 2.7.1.148): SFBM_RS06660 (WP_005805333.1, 286 aa)
- IspF, 2-C-methyl-D-erythritol 2,4-cyclodiphosphate synthase (COG0245; EC 4.6.1.12): SFBM_RS00860 (WP_014017814.1, 161 aa)
- IspG, 4-hydroxy-3-methylbut-2-enyl diphosphate synthase IspG/GcpE (COG0821; EC 1.17.7.1;EC 1.17.7.3): SFBM_RS03805 (WP_005806324.1, 349 aa)
- IspH, 4-Hydroxy-3-methylbut-2-enyl diphosphate reductase IspH (COG0761; EC 1.17.7.4): SFBM_RS03345 (WP_007439919.1, 850 aa)
Not found in this genome: GlpA (COG0578), DAK1 (COG2376), GldA (COG0371), PksG (COG3425), HMG1 (COG1257), ERG12 (COG1577), ERG8 (COG3890), MVD1 (COG3407), Idi (COG1443), LldD (COG1304)
